MapMan bin: Amino acid metabolism > biosynthesis > pyruvate family > pyruvate-derived amino acids > acetolactate synthase complex > catalytic subunit
Species: Quercus lobata
Database: MapMan bin assignment (PLAZA 5.0)
Identifier: 4.1.3.2.1.1
Parent bin: Amino acid metabolism > biosynthesis > pyruvate family > pyruvate-derived amino acids > acetolactate synthase complex

Genes assigned to this bin (2):
- CSR1 (chlorsulfuron/imidazolinone resistant 1)
- LOC115964095 (acetolactate synthase 2, chloroplastic-like)
